Carbon fixation pathways in prokaryotes - Streptomyces nojiriensis
KEGG pathway snf00720
Organism: Streptomyces nojiriensis (Prokaryotes > Bacteria > Actinomycetota > Streptomyces)
Genes are placed on KEGG's reference pathway by orthology. The organism may not use every step.
Only part of this genome's gene assignments is listed here.
Class: Metabolism > Energy metabolism

Carbon fixation is an important pathway for autotrophs living in various environments. Plants and cyanobacteria fix CO2 as organic compounds using solar energy mainly by the reductive pentose phosphate cycle (also called Calvin cycle, Calvin-Benson cycle, or Calvin-Benson-Bassham cycle). There are, at least, five additional carbon fixation pathways known to exist in autotrophic bacteria and archaea, which differ in reducing compounds, energy source, and oxygen sensitivity of enzymes. (i) The reductive citric acid cycle (Arnon-Buchanan cycle) is found in microaerophiles and anaerobes, such as green sulfur bacteria. In one complete turn of this cycle, four molecules of CO2 are fixed by the enzymes that are sensitive to oxygen, resulting in the production of one molecule of oxaloacetate, which is itself an intermediate of the cycle. (ii) The reductive acetyl-CoA pathway (Wood-Ljungdahl pathway) is found in strictly anaerobic bacteria and archaea (Proteobacteria, Planctomycetes, Spirochaetes, and Euryarchaeota), some of which are methane-forming. A bifunctional enzyme, carbon monoxide dehydrogenase/acetyl-CoA synthase, catalyzes the reactions from CO2 to CO and from CO2 to a methyl group, and then to generate acetyl-CoA. (iii) The 3-hydroxypropionate bicycle is found in some green non-sulphur bacteria of the family Chloroflexaceae. In one complete turn of this bicycle, three molecules of bicarbonate are converted into one molecule of pyruvate. In addition, this bicycle provides the secondary benefit of useful intermediates for biosynthesis: acetyl-CoA, glyoxylate, and succinyl-CoA. (iv) The hydroxypropionate-hydroxybutyrate cycle is found in aerobic Crenarchaeota, Acidianus, Metallosphaera, and Sulfolobales. Some of the intermediates and the carboxylation reactions are the same as in the 3-hydroxypropionate bicycle. One complete turn of this cycle generates two molecules of acetyl-CoA, one of which is reutilized in the the cycle and the other is removed for cell material biosynthesis. (v) The dicarboxylate-hydroxybutyrate cycle was named after its intermediates: succinate (a kind of dicarboxylate) and hydroxybutyrate. This cycle has been found only in Ignicoccus hospitals, a strictly anaerobic hyperthermophilic archaea. Recent genome study suggests that this cycle may exist in Desulfurococcales (to which Ignicoccus belongs) and Thermoproteales (a taxon close to the origin of archaea). The first half of the cycle, from acetyl-CoA to succinate-CoA, corresponds to the reductive citric acid cycle and the latter half of the cycle, from succinate-CoA to two molecules of acetyl-CoA, corresponds to the hydroxypropionate-hydroxybutyrate cycle.

Phosphate acetyltransferase-acetate kinase pathway, acetyl-CoA => acetate (module M00579, complete in this genome)
1. Acetyl-CoA <=> Acetyl phosphate. Acetyl-CoA + Orthophosphate <=> CoA + Acetyl phosphate (R00230, EC 2.3.1.8). Catalysed by phosphate acetyltransferase: pta (JYK04_05807).
2. Acetyl phosphate <=> Acetate. ATP + Acetate <=> ADP + Acetyl phosphate (R00315, EC 2.7.2.1). Catalysed by acetate kinase: ackA (JYK04_05806).

Reductive citrate cycle (Arnon-Buchanan cycle) (module M00173, partly present)
1. Acetyl-CoA => Pyruvate. 2 Reduced ferredoxin + Acetyl-CoA + CO2 + 2 H+ <=> 2 Oxidized ferredoxin + Pyruvate + CoA (R01196, EC 1.2.7.11). Catalysed by 2-oxoglutarate/2-oxoacid ferredoxin oxidoreductase subunit alpha: korA (JYK04_05036); 2-oxoglutarate/2-oxoacid ferredoxin oxidoreductase subunit beta: korB (JYK04_05035).
2. Pyruvate => Phosphoenolpyruvate. ATP + Pyruvate + Orthophosphate <=> AMP + Phosphoenolpyruvate + Diphosphate (R00206, EC 2.7.9.1). Catalysed by pyruvate, orthophosphate dikinase: ppdK (JYK04_03155).
3. Phosphoenolpyruvate => Oxaloacetate. Orthophosphate + Oxaloacetate <=> H2O + Phosphoenolpyruvate + CO2 (R00345, EC 4.1.1.31). Catalysed by phosphoenolpyruvate carboxylase: ppc (JYK04_03698).
4. Oxaloacetate => (S)-Malate. (S)-Malate + NAD+ <=> Oxaloacetate + NADH + H+ (R00342, EC 1.1.1.37). Catalysed by malate dehydrogenase: mdh (JYK04_05215).
5. (S)-Malate <=> Fumarate. (S)-Malate <=> Fumarate + H2O (R01082, EC 4.2.1.2). Catalysed by fumarate hydratase, class I: fumB (JYK04_05418); fumarate hydratase, class II: fumC (JYK04_05411).
6. Fumarate <=> Succinate. Quinone + Succinate <=> Hydroquinone + Fumarate (R02164, EC 1.3.5.1). Catalysed by succinate dehydrogenase flavoprotein subunit: sdhA_1 (JYK04_05244), sdhA_2 (JYK04_05462), frdA (JYK04_07170); succinate dehydrogenase iron-sulfur subunit: sdhB (JYK04_05243), frdB_1 (JYK04_05461), frdB_2 (JYK04_07171); succinate dehydrogenase cytochrome b subunit: sdhC (JYK04_05246), JYK04_07169.
7. Succinate => Succinyl-CoA. ATP + Succinate + CoA <=> ADP + Orthophosphate + Succinyl-CoA (R00405, EC 6.2.1.5). Catalysed by succinyl-CoA synthetase alpha subunit: sucD (JYK04_05204); succinyl-CoA synthetase beta subunit: sucC (JYK04_05203).
8. Succinyl-CoA => 2-Oxoglutarate. 2 Reduced ferredoxin + Succinyl-CoA + CO2 + 2 H+ <=> 2 Oxidized ferredoxin + 2-Oxoglutarate + CoA (R01197, EC 1.2.7.11, 1.2.7.3). Catalysed by 2-oxoglutarate/2-oxoacid ferredoxin oxidoreductase subunit alpha: korA; 2-oxoglutarate/2-oxoacid ferredoxin oxidoreductase subunit beta: korB.
9. 2-Oxoglutarate => Isocitrate. Isocitrate + NADP+ <=> 2-Oxoglutarate + CO2 + NADPH + H+ (R00267, EC 1.1.1.42). Catalysed by isocitrate dehydrogenase: icd (JYK04_06925).
10. Isocitrate => cis-Aconitate. Isocitrate <=> cis-Aconitate + H2O (R01900, EC 4.2.1.3). Catalysed by aconitate hydratase A / 2-methylisocitrate dehydratase: acnA (JYK04_06401).
11. cis-Aconitate => Citrate. Citrate <=> cis-Aconitate + H2O (R01325, EC 4.2.1.3). Catalysed by aconitate hydratase A / 2-methylisocitrate dehydratase: acnA.
12. Citrate => (3S)-Citryl-CoA. Reaction R01322.
13. (3S)-Citryl-CoA => Oxaloacetate + Acetyl-CoA. Reaction R00354.

Further reactions
  (S)-Methylmalonyl-CoA => (R)-Methylmalonyl-CoA. (R)-Methylmalonyl-CoA <=> (S)-Methylmalonyl-CoA (R02765, EC 5.1.99.1). Catalysed by methylmalonyl-CoA/ethylmalonyl-CoA epimerase: JYK04_05776.
  (R)-Methylmalonyl-CoA <=> Succinyl-CoA (R00833, EC 5.4.99.2). Catalysed by methylmalonyl-CoA mutase: mutB_1 (JYK04_06320), mutA (JYK04_06321); methylmalonyl-CoA mutase, N-terminal domain: scpA_3 (JYK04_05251).
  Acetoacetyl-CoA => Acetyl-CoA. 2 Acetyl-CoA <=> CoA + Acetoacetyl-CoA (R00238, EC 2.3.1.16, 2.3.1.9). Catalysed by acetyl-CoA C-acetyltransferase: JYK04_01252, fadA5_1 (JYK04_02675), fadA5_2 (JYK04_03038), thlA (JYK04_03652), JYK04_05777, fadA (JYK04_06852).
  10-Formyltetrahydrofolate => 5,10-Methenyltetrahydrofolate. 5,10-Methenyltetrahydrofolate + H2O <=> 10-Formyltetrahydrofolate + H+ (R01655, EC 3.5.4.9). Catalysed by methylenetetrahydrofolate dehydrogenase (NADP+) / methenyltetrahydrofolate cyclohydrolase: folD_1 (JYK04_05211), folD_2 (JYK04_06782).
  5,10-Methenyltetrahydrofolate => 5,10-Methylenetetrahydrofolate. 5,10-Methylenetetrahydrofolate + NADP+ <=> 5,10-Methenyltetrahydrofolate + NADPH (R01220, EC 1.5.1.5). Catalysed by methylenetetrahydrofolate dehydrogenase (NADP+) / methenyltetrahydrofolate cyclohydrolase: folD_1, folD_2.
  5,10-Methylenetetrahydrofolate => 5-Methyltetrahydrofolate. 5-Methyltetrahydrofolate + NAD+ <=> 5,10-Methylenetetrahydrofolate + NADH + H+ (R07168, EC 1.5.1.54). Catalysed by methylenetetrahydrofolate reductase (NADH): metF (JYK04_02787).
  Acetate => Acetyl-CoA. ATP + Acetate + CoA <=> AMP + Diphosphate + Acetyl-CoA (R00235, EC 6.2.1.1). Catalysed by acetyl-CoA synthetase: acsA_2 (JYK04_04742), acsA_3 (JYK04_06636).

Modules complete in this genome
  Phosphate acetyltransferase-acetate kinase pathway, acetyl-CoA => acetate (M00579)
